One subsystem of AGORA2 Pseudoglutamicibacter albus DNF00011, a genome-scale metabolic model of Pseudoglutamicibacter albus DNF00011, version 2.01: 9 reactions and 17 genes.
Reactions are grouped by the subsystem they have in other AGORA2 strains.

- Acetoacetate + ATP + Coenzyme A -> Acetoacetyl-CoA + AMP + Diphosphate in the cytoplasm. Acetoacetyl Coenzyme A:Acetate Coa-Transferase (EC 6.2.1.16), encoded by HMPREF2128_RS05855 or HMPREF2128_RS07200 or HMPREF2128_RS06100 or HMPREF2128_RS09320.
- ATP + Coenzyme A + Propionate -> ADP + hydrogenphosphate + Propanoyl-CoA in the cytoplasm. Acetate Coenzyme A Ligase (ADP-Forming) (EC 6.2.1.13), encoded by HMPREF2128_RS07495 or HMPREF2128_RS02910 or HMPREF2128_RS09960 or HMPREF2128_RS07625.
- Water + Oxaloacetate + Propanoyl-CoA -> 2-methylcitrate(3-) + Coenzyme A + proton in the cytoplasm. 2-Methylcitrate Synthase (EC 2.3.3.5), encoded by HMPREF2128_RS02890.
- 2-methylcitrate(3-) -> (Z)-but-2-ene-1,2,3-tricarboxylate + Water in the cytoplasm. 2-methylcitrate dehydratase (EC 4.2.1.79), encoded by HMPREF2128_RS02900.
- (Z)-but-2-ene-1,2,3-tricarboxylate + Water <-> (2S,3R)-3-hydroxybutane-1,2,3-tricarboxylate in the cytoplasm. 2-Methylisocitrate Dehydratase (EC 4.2.1.99), encoded by HMPREF2128_RS02065 or HMPREF2128_RS01120.
- (2S,3R)-3-hydroxybutane-1,2,3-tricarboxylate <-> Pyruvate + Succinate in the cytoplasm. methylisocitrate lyase (EC 4.1.3.30), encoded by HMPREF2128_RS02895.
- Flavin adenine dinucleotide oxidized + Propanoyl-CoA <-> Flavin adenine dinucleotide reduced + acryloyl-CoA(4-) in the cytoplasm. Propanoyl-CoA:FAD 2,3-oxidoreductase, encoded by HMPREF2128_RS05490 or HMPREF2128_RS05470.
- hydrogenphosphate + Propanoyl-CoA -> Coenzyme A + Propanoyl phosphate in the cytoplasm. Phosphate acetyltransferase (EC 2.3.1.8), encoded by HMPREF2128_RS08770.
- ADP + Propanoyl phosphate <-> ATP + Propionate in the cytoplasm. Propionate kinase (EC 2.7.2.1), encoded by HMPREF2128_RS08765.

Genes: HMPREF2128_RS05855, HMPREF2128_RS07200, HMPREF2128_RS06100, HMPREF2128_RS09320, HMPREF2128_RS07495, HMPREF2128_RS02910, HMPREF2128_RS09960, HMPREF2128_RS07625, HMPREF2128_RS02900, HMPREF2128_RS02895, HMPREF2128_RS02890, HMPREF2128_RS02065, HMPREF2128_RS01120, HMPREF2128_RS08765, HMPREF2128_RS05490, HMPREF2128_RS05470, HMPREF2128_RS08770

Subsystem: Propanoate metabolism